Riboflavin biosynthesis in Anaplasma centrale str. Israel

Class: Cofactor biosynthesis. Proteins placed by automatic annotation (unreviewed entries).

Sub-pathway: 2-hydroxy-3-oxobutyl phosphate from D-ribulose 5-phosphate
Step 1 of 1: 3,4-dihydroxy-2-butanone-4-phosphate synthase (EC 4.1.99.12). Genes: ribA (ACIS_00221, D1ATL7)
  D-ribulose 5-phosphate = (2S)-2-hydroxy-3-oxobutyl phosphate + formate + H(+) [RHEA:18457]

Sub-pathway: 5-amino-6-(D-ribitylamino)uracil from GTP
Step 1 of 4: GTP cyclohydrolase II (EC 3.5.4.25). Genes: ribA (ACIS_00089, D1ATB5)
  GTP + 4 H2O = 2,5-diamino-6-hydroxy-4-(5-phosphoribosylamino)-pyrimidine + formate + 2 phosphate + 3 H(+) [RHEA:23704]
Step 2 of 4: diaminohydroxyphosphoribosylaminopyrimidine deaminase (EC 3.5.4.26); 5-amino-6-(5-phosphoribosylamino)uracil reductase (EC 1.1.1.193). Genes: ribD (ACIS_00015, D1AT62)
  2,5-diamino-6-hydroxy-4-(5-phosphoribosylamino)-pyrimidine + H2O + H(+) = 5-amino-6-(5-phospho-D-ribosylamino)uracil + NH4(+) [RHEA:21868]
  5-amino-6-(5-phospho-D-ribitylamino)uracil + NADP(+) = 5-amino-6-(5-phospho-D-ribosylamino)uracil + NADPH + H(+) [RHEA:17845]

Sub-pathway: riboflavin from 2-hydroxy-3-oxobutyl phosphate and 5-amino-6-(D-ribitylamino)uracil
Step 1 of 2: 6,7-dimethyl-8-ribityllumazine synthase (EC 2.5.1.78). Genes: ribH (ACIS_00842, D1ASC0)
  (2S)-2-hydroxy-3-oxobutyl phosphate + 5-amino-6-(D-ribitylamino)uracil = 6,7-dimethyl-8-(1-D-ribityl)lumazine + phosphate + 2 H2O + H(+) [RHEA:26152]
